Pathway: Base excision repair - Peptoniphilus equinus
KEGG pathway pequ03410
Organism: Peptoniphilus equinus (Prokaryotes > Bacteria > other Bacillota > Peptoniphilus)
Derived from the reference map by orthology, which does not show that the pathway is active here.
Class: Genetic Information Processing > Replication and repair

Genes
- O6R05_08035: 8-oxoguanine DNA glycosylase [K03660; EC 3.2.2.-, 4.2.99.18]
- nth (O6R05_05530): endonuclease III [K10773; EC 3.2.2.-, 4.2.99.18]
- O6R05_00805: uracil-DNA glycosylase [K03648; EC 3.2.2.27]
- mutY (O6R05_03560): A/G-specific adenine glycosylase [K03575; EC 3.2.2.31]
- O6R05_05620: DNA-3-methyladenine glycosylase [K03652; EC 3.2.2.21]
- O6R05_01590: exodeoxyribonuclease III [K01142; EC 3.1.11.2]
- O6R05_00390: deoxyribonuclease IV [K01151; EC 3.1.21.2]
- polA (O6R05_04900): DNA polymerase I [K02335; EC 2.7.7.7]
- recJ (O6R05_03635): single-stranded-DNA-specific exonuclease RecJ [K07462; EC 3.1.-.-]
- ligA (O6R05_03440): NAD-dependent DNA ligase LigA [K01972; EC 6.5.1.2]
